# Peptidoglycan biosynthesis - Ethanoligenens harbinense
KEGG pathway eha00550
Organism: Ethanoligenens harbinense (Prokaryotes > Bacteria > Clostridia > Ethanoligenens)
Derived from the reference map by orthology, which does not show that the pathway is active here.
Class: Metabolism > Glycan biosynthesis and metabolism

[Reactions]
UDP-N-acetyl-alpha-D-glucosamine => UDP-N-acetyl-3-(1-carboxyvinyl)-D-glucosamine. Phosphoenolpyruvate + UDP-N-acetyl-alpha-D-glucosamine <=> UDP-N-acetyl-3-(1-carboxyvinyl)-D-glucosamine + Orthophosphate (R00660, EC 2.5.1.7). Catalysed by UDP-N-acetylglucosamine 1-carboxyvinyltransferase: Ethha_0710, Ethha_2051.
UDP-N-acetyl-3-(1-carboxyvinyl)-D-glucosamine => UDP-N-acetylmuramate. UDP-N-acetylmuramate + NAD+ <=> UDP-N-acetyl-3-(1-carboxyvinyl)-D-glucosamine + NADH + H+ (R03191, EC 1.3.1.98). Catalysed by UDP-N-acetylmuramate dehydrogenase: Ethha_1342.
UDP-N-acetylmuramate => UDP-N-acetylmuramoyl-L-alanine. ATP + UDP-N-acetylmuramate + L-Alanine <=> ADP + Orthophosphate + UDP-N-acetylmuramoyl-L-alanine (R03193, EC 6.3.2.8). Catalysed by UDP-N-acetylmuramate--alanine ligase: Ethha_2509.
UDP-N-acetylmuramoyl-L-alanine => UDP-N-acetylmuramoyl-L-alanyl-D-glutamate. ATP + UDP-N-acetylmuramoyl-L-alanine + D-Glutamate <=> ADP + Orthophosphate + UDP-N-acetylmuramoyl-L-alanyl-D-glutamate (R02783, EC 6.3.2.9). Catalysed by UDP-N-acetylmuramoylalanine--D-glutamate ligase: Ethha_1370.
UDP-N-acetylmuramoyl-L-alanyl-gamma-D-glutamyl-L-lysine + D-Alanyl-D-alanine => UDPMurNAc(oyl-L-Ala-D-gamma-Glu-L-Lys-D-Ala-D-Ala). ATP + UDP-N-acetylmuramoyl-L-alanyl-gamma-D-glutamyl-L-lysine + D-Alanyl-D-alanine <=> ADP + Orthophosphate + UDPMurNAc(oyl-L-Ala-D-gamma-Glu-L-Lys-D-Ala-D-Ala) (R04573, EC 6.3.2.10). Catalysed by UDP-N-acetylmuramoyl-tripeptide--D-alanyl-D-alanine ligase: Ethha_2054.
UDPMurNAc(oyl-L-Ala-D-gamma-Glu-L-Lys-D-Ala-D-Ala) + di-trans,poly-cis-Undecaprenyl phosphate => MurAc(oyl-L-Ala-D-gamma-Glu-L-Lys-D-Ala-D-Ala)-diphospho-undecaprenol. UDPMurNAc(oyl-L-Ala-D-gamma-Glu-L-Lys-D-Ala-D-Ala) + di-trans,poly-cis-Undecaprenyl phosphate <=> UMP + MurAc(oyl-L-Ala-D-gamma-Glu-L-Lys-D-Ala-D-Ala)-diphospho-undecaprenol (R05629, EC 2.7.8.13). Catalysed by phospho-N-acetylmuramoyl-pentapeptide-transferase: Ethha_2053.
MurAc(oyl-L-Ala-D-gamma-Glu-L-Lys-D-Ala-D-Ala)-diphospho-undecaprenol => Undecaprenyl-diphospho-N-acetylmuramoyl-(N-acetylglucosamine)-L-alanyl-gamma-D-glutamyl-L-lysyl-D-alanyl-D-alanine. MurAc(oyl-L-Ala-D-gamma-Glu-L-Lys-D-Ala-D-Ala)-diphospho-undecaprenol + UDP-N-acetyl-alpha-D-glucosamine <=> Undecaprenyl-diphospho-N-acetylmuramoyl-(N-acetylglucosamine)-L-alanyl-gamma-D-glutamyl-L-lysyl-D-alanyl-D-alanine + UDP (R05662, EC 2.4.1.227). Catalysed by UDP-N-acetylglucosamine--N-acetylmuramyl-(pentapeptide) pyrophosphoryl-undecaprenol N-acetylglucosamine transferase: Ethha_0457.
UDP-N-acetylmuramoyl-L-alanyl-D-glutamate => UDP-N-acetylmuramoyl-L-alanyl-gamma-D-glutamyl-meso-2,6-diaminopimelate. ATP + UDP-N-acetylmuramoyl-L-alanyl-D-glutamate + meso-2,6-Diaminoheptanedioate <=> ADP + Orthophosphate + UDP-N-acetylmuramoyl-L-alanyl-gamma-D-glutamyl-meso-2,6-diaminopimelate (R02788, EC 6.3.2.13). Catalysed by UDP-N-acetylmuramoyl-L-alanyl-D-glutamate--2,6-diaminopimelate ligase: Ethha_2055.
UDP-N-acetylmuramoyl-L-alanyl-gamma-D-glutamyl-meso-2,6-diaminopimelate + D-Alanyl-D-alanine => UDP-N-acetylmuramoyl-L-alanyl-D-glutamyl-6-carboxy-L-lysyl-D-alanyl-D-alanine. ATP + UDP-N-acetylmuramoyl-L-alanyl-gamma-D-glutamyl-meso-2,6-diaminopimelate + D-Alanyl-D-alanine <=> ADP + Orthophosphate + UDP-N-acetylmuramoyl-L-alanyl-D-glutamyl-6-carboxy-L-lysyl-D-alanyl-D-alanine (R04617, EC 6.3.2.10). Catalysed by UDP-N-acetylmuramoyl-tripeptide--D-alanyl-D-alanine ligase: Ethha_2054.
UDP-N-acetylmuramoyl-L-alanyl-D-glutamyl-6-carboxy-L-lysyl-D-alanyl-D-alanine + di-trans,poly-cis-Undecaprenyl phosphate => Undecaprenyl-diphospho-N-acetylmuramoyl-L-alanyl-D-glutamyl-meso-2,6-diaminopimeloyl-D-alanyl-D-alanine. UDP-N-acetylmuramoyl-L-alanyl-D-glutamyl-6-carboxy-L-lysyl-D-alanyl-D-alanine + di-trans,poly-cis-Undecaprenyl phosphate <=> UMP + Undecaprenyl-diphospho-N-acetylmuramoyl-L-alanyl-D-glutamyl-meso-2,6-diaminopimeloyl-D-alanyl-D-alanine (R05630, EC 2.7.8.13). Catalysed by phospho-N-acetylmuramoyl-pentapeptide-transferase: Ethha_2053.
Undecaprenyl-diphospho-N-acetylmuramoyl-L-alanyl-D-glutamyl-meso-2,6-diaminopimeloyl-D-alanyl-D-alanine => Undecaprenyl-diphospho-N-acetylmuramoyl-(N-acetylglucosamine)-L-alanyl-D-glutamyl-meso-2,6-diaminopimeloyl-D-alanyl-D-alanine. Undecaprenyl-diphospho-N-acetylmuramoyl-L-alanyl-D-glutamyl-meso-2,6-diaminopimeloyl-D-alanyl-D-alanine + UDP-N-acetyl-alpha-D-glucosamine <=> Undecaprenyl-diphospho-N-acetylmuramoyl-(N-acetylglucosamine)-L-alanyl-D-glutamyl-meso-2,6-diaminopimeloyl-D-alanyl-D-alanine + UDP (R05032, EC 2.4.1.227). Catalysed by UDP-N-acetylglucosamine--N-acetylmuramyl-(pentapeptide) pyrophosphoryl-undecaprenol N-acetylglucosamine transferase: Ethha_0457.
UDP-N-acetyl-3-(1-carboxyvinyl)-D-glucosamine => UDP-N-acetylmuramate. UDP-N-acetylmuramate + NADP+ <=> UDP-N-acetyl-3-(1-carboxyvinyl)-D-glucosamine + NADPH + H+ (R03192, EC 1.3.1.98). Catalysed by UDP-N-acetylmuramate dehydrogenase: Ethha_1342.
trans,trans-Farnesyl diphosphate => di-trans,poly-cis-Undecaprenyl diphosphate. trans,trans-Farnesyl diphosphate + 8 Isopentenyl diphosphate <=> di-trans,poly-cis-Undecaprenyl diphosphate + 8 Diphosphate (R06447, EC 2.5.1.31). Catalysed by undecaprenyl diphosphate synthase: Ethha_1621.
di-trans,poly-cis-Undecaprenyl diphosphate => di-trans,poly-cis-Undecaprenyl phosphate. di-trans,poly-cis-Undecaprenyl diphosphate + H2O <=> di-trans,poly-cis-Undecaprenyl phosphate + Orthophosphate (R05627, EC 3.6.1.27). Catalysed by undecaprenyl-diphosphatase: Ethha_1125, Ethha_1925, Ethha_2383.

[Other genes on the map]
Ethha_2751: Peptidoglycan glycosyltransferase [K05366; EC 2.4.99.28, 3.4.16.4]
Ethha_2052: cell cycle protein [K03588; EC 2.4.99.28]
Ethha_1705: cell cycle protein [K05837; EC 2.4.99.28]
Ethha_0290: penicillin-binding protein transpeptidase [K05515; EC 3.4.16.4]
Ethha_2155: Peptidoglycan glycosyltransferase [K05515; EC 3.4.16.4]
Ethha_1516: Peptidoglycan glycosyltransferase [K08384]
(sporulation-specific: penicillin-binding protein)
Ethha_2056: Peptidoglycan glycosyltransferase [K08384]
Ethha_1148: Serine-type D-Ala-D-Ala carboxypeptidase [K07258; EC 3.4.16.4]
Ethha_1181: peptidase S11 D-alanyl-D-alanine carboxypeptidase 1 [K07258; EC 3.4.16.4]
Ethha_2122: peptidase S11 D-alanyl-D-alanine carboxypeptidase 1 [K07258; EC 3.4.16.4]
Ethha_0306: Serine-type D-Ala-D-Ala carboxypeptidase [K07260; EC 3.4.17.14]
